# Protein homeostasis > protein repair

Organism: Daucus carota
Source: MapMan bin assignment (PLAZA 5.0)

Protein homeostasis > protein repair > protein-L-isoaspartate methyltransferase (1):
DCAR_026195

Identifier: 19.5
Parent bin: Protein homeostasis
Child terms with annotated genes: Protein homeostasis > protein repair > protein-L-isoaspartate methyltransferase (1)
